XMP biosynthesis via salvage pathway in Cytobacillus depressus

Class: Purine metabolism. Proteins placed by automatic annotation (unreviewed entries).

Sub-pathway: XMP from xanthine
Step 1 of 1: xanthine phosphoribosyltransferase (EC 2.4.2.22). Genes: xpt (F7731_01480, A0A6L3VF57)
  XMP + diphosphate = xanthine + 5-phospho-alpha-D-ribose 1-diphosphate [RHEA:10800]
